Pathway: Novobiocin biosynthesis - Roseateles sp. DAIF2
KEGG pathway kia00401
Organism: Roseateles sp. DAIF2 (Prokaryotes > Bacteria > Betaproteobacteria > Roseateles)
Projected from a reference pathway through KEGG orthologs, so not all of it need apply to this organism.
Class: Metabolism > Biosynthesis of other secondary metabolites

## Reactions
  L-Tyrosine <=> 3-(4-Hydroxyphenyl)pyruvate. L-Tyrosine + 2-Oxoglutarate <=> 3-(4-Hydroxyphenyl)pyruvate + L-Glutamate (R00734, EC 2.6.1.57, 2.6.1.9). Catalysed by histidinol-phosphate aminotransferase: G8A07_22660, G8A07_22745; aromatic-amino-acid transaminase: G8A07_01785, G8A07_16135.
  Prephenate => 3-(4-Hydroxyphenyl)pyruvate. Prephenate + NAD+ <=> 3-(4-Hydroxyphenyl)pyruvate + CO2 + NADH + H+ (R01728, EC 1.3.1.12). Catalysed by prephenate dehydrogenase: G8A07_12550.
